MapMan bin: RNA processing > pre-mRNA splicing > spliceosome-associated non-snRNP factor activities > splicing factor (SLU7)
Species: Fragaria vesca
Database: MapMan bin assignment (PLAZA 5.0)
Identifier: 16.2.6.9
Parent bin: RNA processing > pre-mRNA splicing > spliceosome-associated non-snRNP factor activities

Genes assigned to this bin (3):
- FvH4_2g21480
- FvH4_4g03640
- FvH4_5g13320
